Galactose metabolism - Mycobacterium cookii
KEGG pathway mcoo00052
Organism: Mycobacterium cookii (Prokaryotes > Bacteria > Actinomycetota > Mycobacterium)
The steps and any description are KEGG's general ones. This genome's genes are matched to them by orthology.
Class: Metabolism > Carbohydrate metabolism

[Galactose degradation, Leloir pathway, galactose => alpha-D-glucose-1P (module M00632, complete in this genome)]
1) D-Galactose <=> alpha-D-Galactose (R10619, EC 5.1.3.3). Catalysed by aldose 1-epimerase: MCOO_37310.
2) alpha-D-Galactose => alpha-D-Galactose 1-phosphate. ATP + alpha-D-Galactose <=> ADP + alpha-D-Galactose 1-phosphate (R01092, EC 2.7.1.6). Catalysed by galactokinase: galK (MCOO_40390).
3) alpha-D-Galactose 1-phosphate + UDP-glucose <=> UDP-alpha-D-galactose + D-Glucose 1-phosphate. UDP-glucose + alpha-D-Galactose 1-phosphate <=> D-Glucose 1-phosphate + UDP-alpha-D-galactose (R00955, EC 2.7.7.12). Catalysed by UDPglucose--hexose-1-phosphate uridylyltransferase: galT (MCOO_40380).
4) UDP-alpha-D-galactose <=> UDP-glucose. UDP-glucose <=> UDP-alpha-D-galactose (R00291, EC 5.1.3.2). Catalysed by UDP-glucose 4-epimerase: galE1 (MCOO_27980), MCOO_39430.

[Further reactions]
* UDP-alpha-D-galactose <=> UDP-alpha-D-galactofuranose (R00505, EC 5.4.99.9). Catalysed by UDP-galactopyranose mutase: glf (MCOO_30430).
* D-Tagatose 6-phosphate <=> D-Tagatose 1,6-bisphosphate. D-Tagatose 6-phosphate + ATP <=> D-Tagatose 1,6-bisphosphate + ADP (R03236, EC 2.7.1.11). Catalysed by 6-phosphofructokinase 2: pfkB (MCOO_35550); ATP-dependent phosphofructokinase / diphosphate-dependent phosphofructokinase: pfkA (MCOO_49270).
* D-Tagatose 6-phosphate <=> D-Tagatose 1,6-bisphosphate. CTP + D-Tagatose 6-phosphate <=> CDP + D-Tagatose 1,6-bisphosphate (R03237, EC 2.7.1.11). Catalysed by 6-phosphofructokinase 2: pfkB.
* D-Tagatose 6-phosphate <=> D-Tagatose 1,6-bisphosphate. UTP + D-Tagatose 6-phosphate <=> UDP + D-Tagatose 1,6-bisphosphate (R03238, EC 2.7.1.11). Catalysed by 6-phosphofructokinase 2: pfkB.
* D-Tagatose 6-phosphate <=> D-Tagatose 1,6-bisphosphate. ITP + D-Tagatose 6-phosphate <=> IDP + D-Tagatose 1,6-bisphosphate (R03239, EC 2.7.1.11). Catalysed by 6-phosphofructokinase 2: pfkB.
* alpha-D-Glucose <=> alpha-D-Glucose 6-phosphate. ATP + alpha-D-Glucose <=> ADP + alpha-D-Glucose 6-phosphate (R01786, EC 2.7.1.2). Catalysed by glucokinase: MCOO_41430.
* Sucrose => D-Glucose + D-Fructose. Sucrose + H2O <=> D-Fructose + D-Glucose (R00801, EC 3.2.1.20). Catalysed by alpha-glucosidase: aglA (MCOO_15430).
* D-Glucose 1-phosphate <=> UDP-glucose. UTP + D-Glucose 1-phosphate <=> Diphosphate + UDP-glucose (R00289, EC 2.7.7.9). Catalysed by UTP--glucose-1-phosphate uridylyltransferase: galU (MCOO_22240).
* D-Glucose 1-phosphate <=> alpha-D-Glucose 6-phosphate (R00959, EC 5.4.2.2). Catalysed by phosphoglucomutase: pgmA (MCOO_48140).

[Modules complete in this genome]
* Galactose degradation, Leloir pathway, galactose => alpha-D-glucose-1P (M00632)
* UDP-Gal biosynthesis, Gal => UDP-Gal (M00554)
* UDP-Galf biosynthesis, UDP-Glc => UDP-Galf (M01004)
